Biotin biosynthesis in Streptomyces populi

Class: Cofactor biosynthesis. Proteins placed by automatic annotation (unreviewed entries).

Sub-pathway: 7,8-diaminononanoate from 8-amino-7-oxononanoate (SAM route)
Step 1 of 1: adenosylmethionine--8-amino-7-oxononanoate transaminase (EC 2.6.1.62). Genes: bioA (CW362_18480, A0A2I0SNJ0)
  (8S)-8-amino-7-oxononanoate + S-adenosyl-L-methionine = S-adenosyl-4-methylsulfanyl-2-oxobutanoate + (7R,8S)-7,8-diammoniononanoate [RHEA:16861]

Sub-pathway: biotin from 7,8-diaminononanoate
Step 1 of 2: dethiobiotin synthase (EC 6.3.3.3). Genes: bioD (CW362_18475, A0A2I0SNI4)
  (7R,8S)-7,8-diammoniononanoate + CO2 + ATP = (4R,5S)-dethiobiotin + ADP + phosphate + 3 H(+) [RHEA:15805]
Step 2 of 2: biotin synthase (EC 2.8.1.6). Genes: bioB (CW362_18485, A0A2I0SNJ1)
  (4R,5S)-dethiobiotin + (sulfur carrier)-SH + 2 reduced [2Fe-2S]-[ferredoxin] + 2 S-adenosyl-L-methionine = (sulfur carrier)-H + biotin + 2 5'-deoxyadenosine + 2 L-methionine + 2 oxidized [2Fe-2S]-[ferredoxin] [RHEA:22060]
